CTP biosynthesis via de novo pathway in Desulfosudis oleivorans Hxd3

Class: Pyrimidine metabolism. Proteins placed by automatic annotation (unreviewed entries).

Sub-pathway: UDP from UMP (UMPK route)
Step 1 of 1: UMP kinase (EC 2.7.4.22). Genes: pyrH (Dole_0476, A8ZTM2)
  UMP + ATP = UDP + ADP [RHEA:24400]

Sub-pathway: CTP from UDP
Step 2 of 2: CTP synthase (glutamine hydrolyzing) (EC 6.3.4.2). Genes: pyrG (Dole_0341, A8ZSY7)
  UTP + L-glutamine + ATP + H2O = CTP + L-glutamate + ADP + phosphate + 2 H(+) [RHEA:26426]
  UTP + NH4(+) + ATP = CTP + ADP + phosphate + 2 H(+) [RHEA:16597]
  L-glutamine + H2O = L-glutamate + NH4(+) [RHEA:15889]
